Organism: Nelumbo nucifera

Inferred computationally, by protein orthology, from the curated rice pathway; names of forms and residue numbers follow that pathway's proteins.

Steps:

(1) Cellulose synthase (UDP-forming)
Equation: UDP-Glc [cytosol] + (1,4-beta-D-glucan) [plant-type cell wall] → UDP [cytosol] + (1,4-beta-D-glucan) [plant-type cell wall]
Enzyme or catalyst: cellulose synthase [plasma membrane], cellulose synthase (UDP-forming) activity (EC 2.4.1.12)
Where:
  UDP-Glc = UDP-alpha-D-glucose(2-)
  cellulose synthase = any of Homologues of CESA1 - cellulose synthase A1 (LOC_OS05G08370.1), Homologues of CSLD3 - cellulose synthase-like protein D3 (LOC_OS08G25710.1), NNU_22945-RA, NNU_08388-RA, Homologues of CESA9 - cellulose synthase A9 (LOC_OS09G25490.1)
  Homologues of CESA1 - cellulose synthase A1 (LOC_OS05G08370.1) = any of NNU_21632-RA, NNU_26354-RA
  Homologues of CSLD3 - cellulose synthase-like protein D3 (LOC_OS08G25710.1) = any of NNU_24244-RA, NNU_18188-RA
  Homologues of CESA9 - cellulose synthase A9 (LOC_OS09G25490.1) = any of NNU_24085-RA, NNU_20039-RA, NNU_09561-RA, NNU_24831-RA, NNU_06048-RA, NNU_09554-RA

Members (12): NNU_06048-RA, NNU_08388-RA, NNU_09554-RA, NNU_09561-RA, NNU_18188-RA, NNU_20039-RA, NNU_21632-RA, NNU_22945-RA, NNU_24085-RA, NNU_24244-RA, NNU_24831-RA, NNU_26354-RA

Name of the pathway: Cellulose biosynthesis
Plant Reactome R-NNU-1119314; GO: cellulose biosynthetic process (GO:0030244)

Part of: Carbohydrate metabolism